[Clostridium]_celerecrescens_strain_152B_SEED_model (LuisSoares/MMinte): Purine metabolism
Organism: Lacrimispora celerecrescens
67 reactions and 118 genes.
The model file names no subsystems; reactions are grouped by the subsystem or pathway that their identifiers have in BiGG, VMH, KEGG or MetaCyc, so a group may be only a fragment of its pathway.

reaction | equation | compartment | EC | gene rule | PMID
rxn00062_c0: ATP phosphohydrolase (protein-secreting) | H2O + ATP → ADP + Phosphate + H+ | cytosol_0 | 3.6.1.15, 3.6.1.3, 3.6.1.5 | (fig|29354.3.peg.2906 or fig|29354.3.peg.1159 or fig|29354.3.peg.206) or (RefSeq.29354.3.JPME01000016.CDS.13412.14746.rev or RefSeq.29354.3.JPME01000018.CDS.65500.66891.rev) or (RefSeq.29354.3.JPME01000029.CDS.90091.90644.fwd or RefSeq.29354.3.JPME01000010.CDS.162824.164275.rev) | -
rxn00242_c0: guanosine 3 5 bisdiphosphate 3 diphosphohydrolase | H2O + Guanosine 3',5'-bis(diphosphate) → PPi + GDP | cytosol_0 | 3.1.7.2 | fig|29354.3.peg.78 or fig|29354.3.peg.3877 | -
rxn00097_c0: ATP:AMP phosphotransferase | ATP + AMP + H+ ⇌ 2 ADP | cytosol_0 | 2.7.4.3 | (fig|29354.3.peg.2451 or fig|29354.3.peg.2450) or (RefSeq.29354.3.JPME01000020.CDS.45637.46461.rev or RefSeq.29354.3.JPME01000004.CDS.80546.81346.rev) | -
rxn01445_c0: 2'-Deoxyguanosine 5'-monophosphate phosphohydrolase | H2O + dGMP → Phosphate + Deoxyguanosine | cytosol_0 | 3.1.3.5 | RefSeq.29354.3.JPME01000020.CDS.143884.144528.rev or fig|29354.3.peg.3870 or RefSeq.29354.3.JPME01000027.CDS.7138.8967.rev or RefSeq.29354.3.JPME01000022.CDS.76196.76525.fwd | -
rxn01352_c0: dGTP triphosphohydrolase | H2O + dGTP ⇌ Deoxyguanosine + Triphosphate | cytosol_0 | 3.1.5.1 | RefSeq.29354.3.JPME01000020.CDS.135834.136844.rev | -
rxn01446_c0: Deoxyguanosine:orthophosphate ribosyltransferase | Phosphate + Deoxyguanosine ⇌ Guanine + deoxyribose-1-phosphate | cytosol_0 | 2.4.2.1, 2.4.2.4 | (fig|29354.3.peg.1033 or RefSeq.29354.3.JPME01000007.CDS.123661.124491.rev or fig|29354.3.peg.2487) or RefSeq.29354.3.JPME01000014.CDS.113386.114093.rev | -
rxn01548_c0: guanosine phosphate alpha D ribosyltransferase | Phosphate + Guanosine ⇌ Guanine + Ribose 1-phosphate | cytosol_0 | 2.4.2.1, 2.4.2.15 | (fig|29354.3.peg.1033 or RefSeq.29354.3.JPME01000007.CDS.123661.124491.rev or fig|29354.3.peg.2487) or RefSeq.29354.3.JPME01000014.CDS.113386.114093.rev | -
rxn00915_c0: GMP diphosphate 5 phospho alpha D ribosyltransferase | PRPP + Guanine → PPi + H+ + GMP | cytosol_0 | 2.4.2.22, 2.4.2.7, 2.4.2.8 | fig|29354.3.peg.1789 | -
rxn00913_c0: Guanosine 5'-monophosphate phosphohydrolase | H2O + GMP → Phosphate + Guanosine | cytosol_0 | 3.1.3.5 | RefSeq.29354.3.JPME01000020.CDS.143884.144528.rev or fig|29354.3.peg.3870 or RefSeq.29354.3.JPME01000027.CDS.7138.8967.rev or RefSeq.29354.3.JPME01000022.CDS.76196.76525.fwd | -
rxn01226_c0: Guanosine ribohydrolase | H2O + Guanosine ⇌ D-Ribose + Guanine | cytosol_0 | 3.2.2.1, 3.2.2.8 | fig|29354.3.peg.1546 or fig|29354.3.peg.989 or fig|29354.3.peg.1293 or fig|29354.3.peg.892 or fig|29354.3.peg.3449 | -
rxn00927_c0: Adenosine ribohydrolase | H2O + Adenosine ⇌ D-Ribose + Adenine | cytosol_0 | 3.2.2.1, 3.2.2.7, 3.2.2.8 | (fig|29354.3.peg.1546 or fig|29354.3.peg.989 or fig|29354.3.peg.1293 or fig|29354.3.peg.892 or fig|29354.3.peg.3449) or fig|29354.3.peg.4516 | -
rxn01545_c0: Xanthosine ribohydrolase | H2O + Xanthosine ⇌ D-Ribose + XAN | cytosol_0 | 3.2.2.1, 3.2.2.8 | fig|29354.3.peg.1546 or fig|29354.3.peg.989 or fig|29354.3.peg.1293 or fig|29354.3.peg.892 or fig|29354.3.peg.3449 | -
rxn01299_c0: Inosine ribohydrolase | H2O + Inosine ⇌ D-Ribose + HYXN | cytosol_0 | 3.2.2.1, 3.2.2.2, 3.2.2.8 | fig|29354.3.peg.1546 or fig|29354.3.peg.989 or fig|29354.3.peg.1293 or fig|29354.3.peg.892 or fig|29354.3.peg.3449 | -
rxn00836_c0: IMP diphosphate phospho D ribosyltransferase | PRPP + HYXN → PPi + H+ + IMP | cytosol_0 | 2.4.2.8 | fig|29354.3.peg.1789 | -
rxn00838_c0: IMP:L-aspartate ligase (GDP-forming) | GTP + L-Aspartate + IMP → Phosphate + GDP + 2 H+ + Adenylosuccinate | cytosol_0 | 6.3.4.4 | RefSeq.29354.3.JPME01000018.CDS.299755.301032.rev or fig|29354.3.peg.3160 | -
rxn00800_c0: N6 1 2 dicarboxyethylAMP AMP lyase fumarate forming | Adenylosuccinate ⇌ AMP + Fumarate | cytosol_0 | 4.3.2.2 | (fig|29354.3.peg.3162 or RefSeq.29354.3.JPME01000015.CDS.80165.81571.fwd or fig|29354.3.peg.2601 or RefSeq.29354.3.JPME01000018.CDS.302102.303532.rev) or (fig|29354.3.peg.3162 or RefSeq.29354.3.JPME01000015.CDS.80165.81571.fwd or fig|29354.3.peg.2601 or RefSeq.29354.3.JPME01000018.CDS.302102.303532.rev) | -
rxn03136_c0: 1 5 Phosphoribosyl 5 amino 4 N succinocarboxamide imidazole AMP lyase | SAICAR ⇌ H+ + Fumarate + AICAR | cytosol_0 | 4.3.2.2 | (fig|29354.3.peg.3162 or RefSeq.29354.3.JPME01000015.CDS.80165.81571.fwd or fig|29354.3.peg.2601 or RefSeq.29354.3.JPME01000018.CDS.302102.303532.rev) or (fig|29354.3.peg.3162 or RefSeq.29354.3.JPME01000015.CDS.80165.81571.fwd or fig|29354.3.peg.2601 or RefSeq.29354.3.JPME01000018.CDS.302102.303532.rev) | -
rxn03137_c0: 10 Formyltetrahydrofolate 5 phosphoribosyl 5 amino 4 imidazolecarboxamide formyltransferase | 10-Formyltetrahydrofolate + AICAR ⇌ Tetrahydrofolate + FAICAR | cytosol_0 | 2.1.2.3 | fig|29354.3.peg.3376 and fig|29354.3.peg.3376 | -
rxn03004_c0: 10 Formyltetrahydrofolate 5 phosphoribosylglycinamide formyltransferase | 10-Formyltetrahydrofolate + GAR ⇌ H+ + Tetrahydrofolate + N-Formyl-GAR | cytosol_0 | 2.1.2.2 | (RefSeq.29354.3.JPME01000018.CDS.261199.261801.rev or fig|29354.3.peg.3120) or (RefSeq.29354.3.JPME01000018.CDS.261199.261801.rev or fig|29354.3.peg.3120) | -
rxn03084_c0: 5 Phosphoribosylformylglycinamide L glutamine amido ligase ADP forming | H2O + ATP + L-Glutamine + N-Formyl-GAR → ADP + Phosphate + L-Glutamate + H+ + 5'-Phosphoribosylformylglycinamidine | cytosol_0 | 6.3.5.3 | unknown gene and fig|29354.3.peg.673 and fig|29354.3.peg.673 | -
rxn02937_c0: 2 Formamido N1 5 phosphoribosylacetamidine cyclo ligase ADP forming | ATP + 5'-Phosphoribosylformylglycinamidine ⇌ ADP + Phosphate + H+ + AIR | cytosol_0 | 6.3.3.1 | fig|29354.3.peg.3121 or fig|29354.3.peg.3121 | -
rxn00832_c0: IMP 1,2-hydrolase (decyclizing) | H2O + IMP ⇌ FAICAR | cytosol_0 | 2.1.2.3, 3.5.4.10 | fig|29354.3.peg.3376 and fig|29354.3.peg.3376 | -
rxn00831_c0: Inosine 5'-monophosphate phosphohydrolase | H2O + IMP → Phosphate + Inosine | cytosol_0 | 3.1.3.5, 3.1.3.99 | RefSeq.29354.3.JPME01000020.CDS.143884.144528.rev or fig|29354.3.peg.3870 or RefSeq.29354.3.JPME01000027.CDS.7138.8967.rev or RefSeq.29354.3.JPME01000022.CDS.76196.76525.fwd | -
rxn01358_c0: inosine phosphate alpha D ribosyltransferase | Phosphate + Inosine ⇌ HYXN + Ribose 1-phosphate | cytosol_0 | 2.4.2.1, 2.4.2.15 | (fig|29354.3.peg.1033 or RefSeq.29354.3.JPME01000007.CDS.123661.124491.rev or fig|29354.3.peg.2487) or RefSeq.29354.3.JPME01000014.CDS.113386.114093.rev | -
rxn01297_c0: hypoxanthine NAD oxidoreductase | H2O + NAD + HYXN ⇌ NADH + H+ + XAN | cytosol_0 | 1.17.1.4 | (fig|29354.3.peg.4623 or fig|29354.3.peg.3775 or fig|29354.3.peg.3687 or fig|29354.3.peg.4237) or (fig|29354.3.peg.4233 or fig|29354.3.peg.4624 or fig|29354.3.peg.3686) or (fig|29354.3.peg.4234 or fig|29354.3.peg.3685 or fig|29354.3.peg.4625) | -
rxn01522_c0: xanthine:NAD+ oxidoreductase | H2O + NAD + XAN → NADH + H+ + Urate | cytosol_0 | 1.1.1.204, 1.17.1.4 | (fig|29354.3.peg.4233 or fig|29354.3.peg.4624 or fig|29354.3.peg.3686) and (fig|29354.3.peg.4623 or fig|29354.3.peg.3775 or fig|29354.3.peg.3687 or fig|29354.3.peg.4237) and (fig|29354.3.peg.4234 or fig|29354.3.peg.3685 or fig|29354.3.peg.4625) | -
rxn06205_c0: urate 3 ribonucleoside phosphate D ribosyltransferase | Phosphate + Urate-3-ribonucleoside ⇌ Urate + Ribose 1-phosphate | cytosol_0 | 2.4.2.16 | fig|29354.3.peg.4519 or RefSeq.29354.3.JPME01000042.CDS.57194.58522.fwd | -
rxn01138_c0: Adenosine phosphate alpha D ribosyltransferase | Phosphate + Adenosine ⇌ Adenine + Ribose 1-phosphate | cytosol_0 | 2.4.2.1 | (fig|29354.3.peg.1033 or RefSeq.29354.3.JPME01000007.CDS.123661.124491.rev or fig|29354.3.peg.2487) or RefSeq.29354.3.JPME01000014.CDS.113386.114093.rev | -
rxn00926_c0: Adenine aminohydrolase | H2O + H+ + Adenine → NH3 + HYXN | cytosol_0 | 3.5.4.2 | fig|29354.3.peg.295 or fig|29354.3.peg.20 or RefSeq.29354.3.JPME01000007.CDS.121893.123644.rev or RefSeq.29354.3.JPME01000002.CDS.263033.264589.fwd or fig|29354.3.peg.1032 or RefSeq.29354.3.JPME01000001.CDS.21723.23486.fwd | -
rxn01298_c0: Hypoxanthine:oxygen oxidoreductase | H2O + O2 + HYXN → H2O2 + XAN | cytosol_0 | 1.17.3.2 | RefSeq.29354.3.JPME01000012.CDS.294370.296496.fwd or RefSeq.29354.3.JPME01000012.CDS.62564.64930.fwd or RefSeq.29354.3.JPME01000010.CDS.269937.272009.rev | -
rxn01544_c0: XMP:pyrophosphate phosphoribosyltransferase | PRPP + XAN → PPi + H+ + XMP | cytosol_0 | 2.4.2.22, 2.4.2.8 | fig|29354.3.peg.1789 or (fig|29354.3.peg.1770 or RefSeq.29354.3.JPME01000011.CDS.16755.17339.fwd) | -
rxn01961_c0: Xanthosine 5'-phosphate phosphohydrolase | H2O + XMP → Phosphate + Xanthosine | cytosol_0 | 3.1.3.5 | RefSeq.29354.3.JPME01000020.CDS.143884.144528.rev or fig|29354.3.peg.3870 or RefSeq.29354.3.JPME01000027.CDS.7138.8967.rev or RefSeq.29354.3.JPME01000022.CDS.76196.76525.fwd | -
rxn01649_c0: Xanthosine:orthophosphate ribosyltransferase | Phosphate + Xanthosine ⇌ XAN + Ribose 1-phosphate | cytosol_0 | 2.4.2.-, 2.4.2.1 | (fig|29354.3.peg.1033 or RefSeq.29354.3.JPME01000007.CDS.123661.124491.rev or fig|29354.3.peg.2487) or RefSeq.29354.3.JPME01000014.CDS.113386.114093.rev | -
rxn01524_c0: Xanthine:oxygen oxidoreductase | H2O + O2 + XAN → H2O2 + Urate | cytosol_0 | 1.17.3.2 | RefSeq.29354.3.JPME01000012.CDS.294370.296496.fwd or RefSeq.29354.3.JPME01000012.CDS.62564.64930.fwd or RefSeq.29354.3.JPME01000010.CDS.269937.272009.rev | -
rxn00834_c0: IMP:NAD+ oxidoreductase | H2O + NAD + IMP ⇌ NADH + H+ + XMP | cytosol_0 | 1.1.1.205 | fig|29354.3.peg.3707 | -
rxn01985_c0: Deoxyinosine:orthophosphate ribosyltransferase | Phosphate + Deoxyinosine ⇌ HYXN + deoxyribose-1-phosphate | cytosol_0 | 2.4.2.1, 2.4.2.4 | (fig|29354.3.peg.1033 or RefSeq.29354.3.JPME01000007.CDS.123661.124491.rev or fig|29354.3.peg.2487) or RefSeq.29354.3.JPME01000014.CDS.113386.114093.rev | -
rxn01859_c0: Deoxyadenosine:orthophosphate ribosyltransferase | Phosphate + Deoxyadenosine ⇌ Adenine + deoxyribose-1-phosphate | cytosol_0 | 2.4.2.1 | (fig|29354.3.peg.1033 or RefSeq.29354.3.JPME01000007.CDS.123661.124491.rev or fig|29354.3.peg.2487) or RefSeq.29354.3.JPME01000014.CDS.113386.114093.rev | -
rxn00139_c0: AMP diphosphate phospho D ribosyltransferase | PRPP + Adenine → PPi + AMP + H+ | cytosol_0 | 2.4.2.7, 2.4.2.8 | fig|29354.3.peg.3895 or RefSeq.29354.3.JPME01000027.CDS.40374.40898.rev | -
rxn01225_c0: Guanine aminohydrolase | H2O + H+ + Guanine → NH3 + XAN | cytosol_0 | 3.5.4.3 | (fig|29354.3.peg.3689 or fig|29354.3.peg.891 or fig|29354.3.peg.698 or fig|29354.3.peg.3097) or (RefSeq.29354.3.JPME01000028.CDS.20151.20648.rev or fig|29354.3.peg.2009 or RefSeq.29354.3.JPME01000027.CDS.17915.18907.rev or fig|29354.3.peg.3878) | -
rxn00239_c0: ATP GMP phosphotransferase | ATP + H+ + GMP ⇌ ADP + GDP | cytosol_0 | 2.7.4.8 | (RefSeq.29354.3.JPME01000015.CDS.262134.262754.fwd or fig|29354.3.peg.2773 or RefSeq.29354.3.JPME01000017.CDS.2553.3140.fwd or fig|29354.3.peg.2868) or (RefSeq.29354.3.JPME01000015.CDS.262134.262754.fwd or fig|29354.3.peg.2773 or RefSeq.29354.3.JPME01000017.CDS.2553.3140.fwd or fig|29354.3.peg.2868) | -
rxn05234_c0: 2 Deoxyguanosine 5 triphosphate oxydized thioredoxin 2 oxidoreductase | GTP + trdrd → H2O + dGTP + trdox | cytosol_0 | 1.17.4.2 | (fig|29354.3.peg.2149 or fig|29354.3.peg.1619 or fig|29354.3.peg.1928) or (RefSeq.29354.3.JPME01000012.CDS.294370.296496.fwd or RefSeq.29354.3.JPME01000012.CDS.62564.64930.fwd or RefSeq.29354.3.JPME01000010.CDS.269937.272009.rev) | -
rxn14003_c0: ATP ADP phosphatransferase | ⇌ | several | - | RefSeq.29354.3.JPME01000011.CDS.32563.33090.fwd | -
rxn00790_c0: 5 phosphoribosylamine diphosphate phospho alpha D ribosyltransferase glutamate amidating | H2O + L-Glutamine + PRPP → PPi + L-Glutamate + H+ + 5-Phosphoribosylamine | cytosol_0 | 2.4.2.14 | (fig|29354.3.peg.3163 or RefSeq.29354.3.JPME01000018.CDS.303670.305112.rev) or (RefSeq.29354.3.JPME01000027.CDS.52123.53078.fwd or RefSeq.29354.3.JPME01000004.CDS.88444.88658.rev) | -
rxn02895_c0: 5-Phospho-D-ribosylamine:glycine ligase (ADP-forming) | ATP + Glycine + 5-Phosphoribosylamine → ADP + Phosphate + H+ + GAR | cytosol_0 | 6.3.4.13 | RefSeq.29354.3.JPME01000018.CDS.259928.261202.rev or fig|29354.3.peg.3119 | -
rxn00132_c0: Adenosine 5'-monophosphate phosphohydrolase | H2O + AMP → Phosphate + Adenosine | cytosol_0 | 3.1.3.5 | RefSeq.29354.3.JPME01000020.CDS.143884.144528.rev or fig|29354.3.peg.3870 or RefSeq.29354.3.JPME01000027.CDS.7138.8967.rev or RefSeq.29354.3.JPME01000022.CDS.76196.76525.fwd | -
rxn00134_c0: ATP:adenosine 5'-phosphotransferase | ATP + Adenosine ⇌ ADP + AMP + H+ | cytosol_0 | 2.7.1.20, 2.7.1.74 | fig|29354.3.peg.2696 or RefSeq.29354.3.JPME01000015.CDS.183927.184508.fwd | -
rxn01137_c0: Adenosine aminohydrolase | H2O + H+ + Adenosine → NH3 + Inosine | cytosol_0 | 3.5.4.4 | RefSeq.29354.3.JPME01000028.CDS.20151.20648.rev or fig|29354.3.peg.2009 or RefSeq.29354.3.JPME01000027.CDS.17915.18907.rev or fig|29354.3.peg.3878 | -
rxn01509_c0: ATP:(d)GMP phosphotransferase | ATP + H+ + dGMP ⇌ ADP + dGDP | cytosol_0 | 2.7.4.12, 2.7.4.8 | (RefSeq.29354.3.JPME01000015.CDS.262134.262754.fwd or fig|29354.3.peg.2773 or RefSeq.29354.3.JPME01000017.CDS.2553.3140.fwd or fig|29354.3.peg.2868) or (RefSeq.29354.3.JPME01000015.CDS.262134.262754.fwd or fig|29354.3.peg.2773 or RefSeq.29354.3.JPME01000017.CDS.2553.3140.fwd or fig|29354.3.peg.2868) | -
rxn03147_c0: 1 5 Phosphoribosyl 5 amino 4 carboxyimidazole L aspartate ligase ADP forming | ATP + L-Aspartate + 5'-Phosphoribosyl-4-carboxy-5-aminoimidazole → ADP + Phosphate + H+ + SAICAR | cytosol_0 | 6.3.2.6 | (fig|29354.3.peg.3164 or RefSeq.29354.3.JPME01000018.CDS.305138.305845.rev) or fig|29354.3.peg.3121 | -
rxn00775_c0: ADPribose ribophosphohydrolase | H2O + ADPribose → AMP + 2 H+ + ribose-5-phosphate | cytosol_0 | 3.6.1.-, 3.6.1.13, 3.6.1.21 | fig|29354.3.peg.2367 or fig|29354.3.peg.3898 or RefSeq.29354.3.JPME01000014.CDS.2271.2888.rev | -
rxn05231_c0: 2 Deoxyadenosine 5 diphosphate oxidized thioredoxin 2 oxidoreductase | ADP + trdrd → H2O + dADP + trdox | cytosol_0 | 1.17.4.1 | fig|29354.3.peg.3090 or fig|29354.3.peg.3091 | -
rxn01127_c0: ATP dAMP phosphotransferase | ATP + H+ + dAMP ⇌ ADP + dADP | cytosol_0 | 2.7.4.11, 2.7.4.3 | (fig|29354.3.peg.2451 or fig|29354.3.peg.2450) or (RefSeq.29354.3.JPME01000020.CDS.45637.46461.rev or RefSeq.29354.3.JPME01000004.CDS.80546.81346.rev) | -
rxn00303_c0: ATP GTP 3 diphosphotransferase | ATP + GTP ⇌ AMP + 2 H+ + Guanosine 5'-triphosphate,3'-diphosphate | cytosol_0 | 2.7.6.5 | (fig|29354.3.peg.78 or fig|29354.3.peg.3877) or (RefSeq.29354.3.JPME01000027.CDS.15535.17817.rev or RefSeq.29354.3.JPME01000011.CDS.10903.11586.fwd or fig|29354.3.peg.3348 or fig|29354.3.peg.2522 or fig|29354.3.peg.1764) | -
rxn00065_c0: ATP diphosphate lyase cyclizing 3 5 cyclic AMP forming | ATP → PPi + H+ + cAMP | cytosol_0 | 4.6.1.1 | RefSeq.29354.3.JPME01000012.CDS.231410.231862.rev or RefSeq.29354.3.JPME01000012.CDS.231410.231862.rev | -
rxn00101_c0: Urea amidohydrolase | H2O + 2 H+ + Urea → CO2 + 2 NH3 | cytosol_0 | 3.5.1.5 | fig|29354.3.peg.749 | -
rxn02521_c0: 2',3'-Cyclic AMP 3'-nucleotidohydrolase | H2O + 2',3'-Cyclic AMP → H+ + 3'-AMP | cytosol_0 | 3.1.4.16 | fig|29354.3.peg.2865 | -
rxn03483_c0: 2',3'-Cyclic GMP 3'-nucleotidohydrolase | H2O + 2',3'-Cyclic GMP → H+ + Gp | cytosol_0 | 3.1.4.16 | fig|29354.3.peg.2865 | -
rxn01507_c0: 2'-Deoxyadenosine 5'-monophosphate phosphohydrolase | H2O + dAMP → Phosphate + Deoxyadenosine | cytosol_0 | 3.1.3.5 | RefSeq.29354.3.JPME01000020.CDS.143884.144528.rev or fig|29354.3.peg.3870 or RefSeq.29354.3.JPME01000027.CDS.7138.8967.rev or RefSeq.29354.3.JPME01000022.CDS.76196.76525.fwd | -
rxn01858_c0: Deoxyadenosine aminohydrolase | H2O + H+ + Deoxyadenosine → NH3 + Deoxyinosine | cytosol_0 | 3.5.4.4 | RefSeq.29354.3.JPME01000028.CDS.20151.20648.rev or fig|29354.3.peg.2009 or RefSeq.29354.3.JPME01000027.CDS.17915.18907.rev or fig|29354.3.peg.3878 | -
rxn05233_c0: 2 Deoxyguanosine 5 diphosphate oxidized thioredoxin 2 oxidoreductase | GDP + trdrd → H2O + dGDP + trdox | cytosol_0 | 1.17.4.1 | fig|29354.3.peg.3090 or fig|29354.3.peg.3091 | -
rxn00114_c0: ATP:carbamate phosphotransferase | ATP + CO2 + NH3 ⇌ ADP + 2 H+ + Carbamoylphosphate | cytosol_0 | 2.7.2.2 | RefSeq.29354.3.JPME01000025.CDS.25205.26149.fwd or RefSeq.29354.3.JPME01000012.CDS.49933.50871.rev or fig|29354.3.peg.3680 or RefSeq.29354.3.JPME01000014.CDS.44967.45911.rev or fig|29354.3.peg.1913 or fig|29354.3.peg.2405 | -
rxn04453_c0: 5-Hydroxyisourate amidohydrolase | H2O + 5-Hydroxyisourate → H+ + 5-Hydroxy-2-oxo-4-ureido-2,5-dihydro-1H-imidazole-5-carboxylate | cytosol_0 | 3.5.2.17 | fig|29354.3.peg.3615 or RefSeq.29354.3.JPME01000023.CDS.67158.68447.fwd | -
rxn04457_c0: rxn04457 | 5-Hydroxy-2-oxo-4-ureido-2,5-dihydro-1H-imidazole-5-carboxylate → CO2 + (R)-Allantoin | cytosol_0 | - | unknown gene | -
rxn01747_c0: allantoate amidinohydrolase (decarboxylating) | H2O + 2 H+ + Allantoate → CO2 + NH3 + Ureidoglycine | cytosol_0 | 3.5.3.9 | RefSeq.29354.3.JPME01000039.CDS.41435.42661.rev | -
rxn03842_c0: Ureidoglycine aminohydrolase | H2O + Ureidoglycine ⇌ NH3 + Ureidoglycolate | cytosol_0 | 3.5.3.-, 3.5.3.26 | RefSeq.29354.3.JPME01000039.CDS.41435.42661.rev or (fig|29354.3.peg.748 or RefSeq.29354.3.JPME01000006.CDS.7693.8787.fwd or RefSeq.29354.3.JPME01000014.CDS.41412.42512.rev or fig|29354.3.peg.2402) | -
rxn05232_c0: 2 Deoxyadenosine 5 triphosphate oxydized thioredoxin 2 oxidoreductase | ATP + trdrd → H2O + dATP + trdox | cytosol_0 | 1.17.4.2 | (fig|29354.3.peg.2149 or fig|29354.3.peg.1619 or fig|29354.3.peg.1928) or (RefSeq.29354.3.JPME01000012.CDS.294370.296496.fwd or RefSeq.29354.3.JPME01000012.CDS.62564.64930.fwd or RefSeq.29354.3.JPME01000010.CDS.269937.272009.rev) | -
rxn03323_c0: rxn03323 | H2O + 2 H+ + 5-Ureido-4-imidazole carboxylate ⇌ CO2 + NH3 + 5-Amino-4-imidazole carboxylate | cytosol_0 | 3.5.3.- | fig|29354.3.peg.748 or RefSeq.29354.3.JPME01000006.CDS.7693.8787.fwd or RefSeq.29354.3.JPME01000014.CDS.41412.42512.rev or fig|29354.3.peg.2402 | -